74940 (GEMsforTrophicLevels): Ubiquinone synthesis
Organism: Oncorhynchus tshawytscha
10 reactions and 8 genes.

1. 3- (4-Hydroxyphenyl-)Lactate Formation (34HPLFM), EC 1.1.1.222, 1.1.1.237
   4-hydroxyphenylpyruvate + H+ + NADH => NAD+ + 4-hydroxyphenyllactate  (mitochondria)
   Evidence: PMID 11583838, 12232327

2. 4-Hydroxycinnamate Formation (T4HCINNMFM), EC 4.2.1.-
   4-hydroxyphenyllactate => H2O + 4-coumarate  (mitochondria)
   Evidence: PMID 11583838, 12232327

3. P-Coumaroyl Coenzyme A Formation (COUCOAFm), EC 6.2.1.12
   ATP + CoA + 4-coumarate => AMP + PPi + 4-coumaroyl-CoA  (mitochondria)
   Evidence: PMID 11583838, 12232327

4. 4-Hydroxybenzoyl Coenzyme A Formation (4HBZCOAFm)
   CoA + H2O + NAD+ + 4-coumaroyl-CoA => acetyl-CoA + H+ + NADH + 4-hydroxybenzoyl-CoA  (mitochondria)
   Evidence: PMID 11583838, 12232327

5. 4-Hydroxybenzoate Formation (4HBZFm), EC 3.1.2.23
   H2O + 4-hydroxybenzoyl-CoA => 4-hydroxybenzoate + CoA + H+  (mitochondria)
   Evidence: PMID 11583838, 12232327

6. Hydroxylation of 3-Decaprenyl-4-Hydroxybenzoate (NADH) (3DPHBH1)
   3-decaprenyl-4-hydroxybenzoate + H+ + NADH + O2 => 3,4-dihydroxy-5-all-trans-decaprenylbenzoate + H2O + NAD+  (mitochondria)
   Evidence: PMID 11051212

7. Ubiquinone Biosynthesis Monooxgenase Coq6 (COQ6m)
   2-methoxy-6-(all-trans-decaprenyl)phenol + O2 => H2O + 2-Decaprenyl-6-Methoxy-1,4-Benzoquinone  (mitochondria)
   Genes: coq6 or ENSOTSG00005004474 or ENSOTSG00005019278
   Evidence: PMID 11051212, 1965190, 7380842

8. Ubiquinone Biosynthesis Methyltransferase Coq5 (COQ5m)
   SAM + 2-Decaprenyl-6-Methoxy-1,4-Benzoquinone => H+ + SAH + 2-Decaprenyl-6-Methoxy-3-Methyl-1,4-Benzoquinone  (mitochondria)
   Evidence: PMID 10777520, 1965190, 7380842

9. Ubiquinone Biosynthesis Coq7 (COQ7m), EC 3.1.1.1
   H+ + NADPH + O2 + 2-Decaprenyl-6-Methoxy-3-Methyl-1,4-Benzoquinone => H2O + NADP+ + 2-Decaprenyl-5-Hydroxy-6-Methoxy-3-Methyl-1,4-Benzoquinone  (mitochondria)
   Genes: coq7 or ENSOTSG00005046708
   Evidence: PMID 11051212, 1965190, 7380842

10. Methyltransferase Coq3 (COQ3m)
   SAM + 2-Decaprenyl-5-Hydroxy-6-Methoxy-3-Methyl-1,4-Benzoquinone => H+ + SAH + ubiquinone  (mitochondria)
   Genes: LOC112223160 or ENSOTSG00005007346 or ENSOTSG00005007367
   Evidence: PMID 10777520, 11051212, 1965190, 7380842